Organism: Vanilla planifolia
Source: MapMan bin assignment (PLAZA 5.0)

Genes assigned to this bin (1):
- HPP92_017786

MapMan bin: Coenzyme metabolism > tetrahydrofolate metabolism > bifunctional dihydropterin diphosphokinase and dihydropteroate synthase
Identifier: 7.5.3
Parent bin: Coenzyme metabolism > tetrahydrofolate metabolism
